MapMan bin: Vesicle trafficking > post-Golgi trafficking > vesicle tethering > RAB-GTPase activities
Species: Miscanthus sinensis
Database: MapMan bin assignment (PLAZA 5.0)
Identifier: 22.3.4.1
Parent bin: Vesicle trafficking > post-Golgi trafficking > vesicle tethering
Child terms with annotated genes: Vesicle trafficking > post-Golgi trafficking > vesicle tethering > RAB-GTPase activities > A-class RAB GTPase (29); Vesicle trafficking > post-Golgi trafficking > vesicle tethering > RAB-GTPase activities > B-class RAB GTPase (4); Vesicle trafficking > post-Golgi trafficking > vesicle tethering > RAB-GTPase activities > C-class RAB GTPase (6); Vesicle trafficking > post-Golgi trafficking > vesicle tethering > RAB-GTPase activities > D-class RAB GTPase (7); Vesicle trafficking > post-Golgi trafficking > vesicle tethering > RAB-GTPase activities > E-class RAB GTPase (8); Vesicle trafficking > post-Golgi trafficking > vesicle tethering > RAB-GTPase activities > F-class RAB GTPase (7); Vesicle trafficking > post-Golgi trafficking > vesicle tethering > RAB-GTPase activities > G-class RAB GTPase (8); Vesicle trafficking > post-Golgi trafficking > vesicle tethering > RAB-GTPase activities > H-class RAB GTPase (6)

Vesicle trafficking > post-Golgi trafficking > vesicle tethering > RAB-GTPase activities > A-class RAB GTPase (29):
- Misin04G255000
- Misin04G142700
- Misin17G115400
- Misin01G453400
- Misin02G449000
- Misin01G010900
- Misin16G201200
- Misin17G242000
- Misin02G016000
- Misin05G338000
- Misin19G156300
- Misin06G335900
- Misin18G265800
- Misin17G004000
- MisinT335100
- Misin06G221800
- Misin19G222400
- Misin07G244600
- Misin17G200400
- Misin16G012000
- Misin04G102100
- Misin18G162100
- Misin03G342700
- Misin04G369400
- Misin05G222000
- Misin04G102500
- Misin03G142100
- Misin14G106600
- Misin16G101200

Vesicle trafficking > post-Golgi trafficking > vesicle tethering > RAB-GTPase activities > B-class RAB GTPase (4):
- Misin08G188000
- Misin11G108800
- Misin07G386800
- Misin12G113700

Vesicle trafficking > post-Golgi trafficking > vesicle tethering > RAB-GTPase activities > C-class RAB GTPase (6):
Misin01G208700 Misin01G483000 Misin02G201000 Misin02G476600 MisinT001500 MisinT003200

Vesicle trafficking > post-Golgi trafficking > vesicle tethering > RAB-GTPase activities > D-class RAB GTPase (7):
- Misin11G088200
- Misin06G163000
- Misin08G227200
- Misin07G429900
- Misin05G169000
- Misin08G227400
- Misin07G430000

Vesicle trafficking > post-Golgi trafficking > vesicle tethering > RAB-GTPase activities > E-class RAB GTPase (8):
Misin01G027600 Misin02G012400 Misin03G057400 Misin03G072100 Misin04G065200 Misin04G094700 Misin16G165500 Misin17G161800

Vesicle trafficking > post-Golgi trafficking > vesicle tethering > RAB-GTPase activities > F-class RAB GTPase (7):
- Misin01G131700
- Misin01G479200
- Misin02G121800
- Misin02G472600
- Misin15G193200
- Misin18G238200
- Misin19G253100

Vesicle trafficking > post-Golgi trafficking > vesicle tethering > RAB-GTPase activities > G-class RAB GTPase (8):
Misin17G216200, Misin17G200200, Misin05G257200, Misin05G014300, MisinT283100, Misin06G002800, Misin16G201100, Misin16G214400

Vesicle trafficking > post-Golgi trafficking > vesicle tethering > RAB-GTPase activities > H-class RAB GTPase (6):
- Misin01G454200
- Misin02G448000
- Misin03G269900
- Misin03G338100
- Misin04G292300
- Misin04G362200
